Clusters of the STRING functional association network
Organism: Oryza punctata

Gamma-tubulin complex, and Pentacotripeptide-repeat region of PRORP: A0A0E0JM89, A0A0E0K0H4, A0A0E0K1M2, A0A0E0K214, A0A0E0K740, A0A0E0KBS2, A0A0E0KE08, A0A0E0KFE3, A0A0E0KSF5, A0A0E0KU20, A0A0E0KU24, A0A0E0KYM4, A0A0E0KYP3, A0A0E0L9L9, A0A0E0LEX8, A0A0E0LG21, A0A0E0LNH2, A0A0E0LPL9, A0A0E0LZ25, A0A0E0M0L0, A0A0E0M1U2, A0A0E0M8H9, A0A0E0M8I4, A0A0E0M8R7, A0A0E0MH37
Mixed, incl. Gamma-tubulin complex, and Positive regulation of cytokinesis: A0A0E0K0H4, A0A0E0K1M2, A0A0E0K740, A0A0E0KBS2, A0A0E0KFE3, A0A0E0KSF5, A0A0E0KU20, A0A0E0KU24, A0A0E0KYM4, A0A0E0KYP3, A0A0E0L9L9, A0A0E0LG21, A0A0E0LPL9, A0A0E0LZ25, A0A0E0M0L0, A0A0E0M1U2, A0A0E0M8H9, A0A0E0M8I4, A0A0E0M8R7, A0A0E0MH37
Gamma-tubulin complex, and Positive regulation of cytokinesis: A0A0E0K0H4, A0A0E0K740, A0A0E0KBS2, A0A0E0KFE3, A0A0E0KSF5, A0A0E0KU20, A0A0E0KU24, A0A0E0KYM4, A0A0E0KYP3, A0A0E0LG21, A0A0E0LZ25, A0A0E0M0L0, A0A0E0M1U2, A0A0E0M8H9, A0A0E0M8I4
Gamma-tubulin complex: A0A0E0K0H4, A0A0E0KFE3, A0A0E0KSF5, A0A0E0KU20, A0A0E0KU24, A0A0E0KYM4, A0A0E0KYP3, A0A0E0LZ25, A0A0E0M1U2, A0A0E0M8H9
Gamma-tubulin complex: A0A0E0K0H4, A0A0E0KSF5, A0A0E0KYM4, A0A0E0KYP3, A0A0E0M1U2
Mixed, incl. EB1, C-terminal, and tRNA (cytosine) methyltransferase activity: A0A0E0JL24, A0A0E0JL30, A0A0E0JL32, A0A0E0K1B6, A0A0E0KVV1, A0A0E0L3X0, A0A0E0LQI1
Endonuclease/Exonuclease/phosphatase family, and Golgi to vacuole transport: A0A0E0KDE3, A0A0E0KDZ4, A0A0E0LMF2, A0A0E0LP26, A0A0E0M289, A0A0E0MIX3
Pentatricopeptide repeat domain, and Pentatricopeptide repeat: A0A0E0JHI7, A0A0E0JIN0, A0A0E0K127, A0A0E0K3M4, A0A0E0K7A1, A0A0E0KAJ5, A0A0E0M8Y6, A0A0E0MMJ4
Pentacotripeptide-repeat region of PRORP, and PPR repeat family: A0A0E0JE48, A0A0E0JEM4, A0A0E0KXK2, A0A0E0LQ03, A0A0E0MHV6
Mixed, incl. Chloroplast RNA modification, and Pentacotripeptide-repeat region of PRORP: A0A0E0JGY9, A0A0E0JY79, A0A0E0K668, A0A0E0KGR5, A0A0E0KIQ8, A0A0E0KJB4, A0A0E0LIK6, A0A0E0LIY8, A0A0E0LT45, A0A0E0LUA6
Mixed, incl. Chloroplast RNA modification, and Mitochondrial RNA modification: A0A0E0JGY9, A0A0E0KGR5, A0A0E0LIK6, A0A0E0LIY8, A0A0E0LUA6
Mixed, incl. Mitochondrial glycoprotein, and DYW family of nucleic acid deaminases: A0A0E0JDX6, A0A0E0JDX7, A0A0E0JFZ8, A0A0E0JIG5, A0A0E0JVB0, A0A0E0JVS1, A0A0E0JXK7, A0A0E0JYM4, A0A0E0K2K6, A0A0E0K4V1, A0A0E0KE54, A0A0E0KGG5, A0A0E0KGK7, A0A0E0KJG8, A0A0E0KMR7, A0A0E0KND4, A0A0E0KRQ4, A0A0E0KRY5, A0A0E0KTF5, A0A0E0KVY1, A0A0E0L0I3, A0A0E0L771, A0A0E0L9K2, A0A0E0LB46, A0A0E0LES3, A0A0E0LGB6, A0A0E0LHS6, A0A0E0M4V8, A0A0E0MAM7, A0A0E0MFB6, A0A0E0MIS5, A0A0E0MJY6, A0A0E0MKI8
Mostly uncharacterized, incl. Endoribonuclease YbeY, and Rhodanese-like domain-containing protein STR17/STR18/HARC1-like: A0A0E0JDX7, A0A0E0JFZ8, A0A0E0JIG5, A0A0E0JVB0, A0A0E0JVS1, A0A0E0JXK7, A0A0E0JYM4, A0A0E0K2K6, A0A0E0K4V1, A0A0E0KGG5, A0A0E0KGK7, A0A0E0KJG8, A0A0E0KND4, A0A0E0KRQ4, A0A0E0KRY5, A0A0E0L0I3, A0A0E0L771, A0A0E0LGB6, A0A0E0LHS6, A0A0E0M4V8, A0A0E0MAM7, A0A0E0MIS5, A0A0E0MJY6, A0A0E0MKI8
Mixed, incl. Endoribonuclease YbeY, and Rhodanese-like domain-containing protein STR17/STR18/HARC1-like: A0A0E0JDX7, A0A0E0JFZ8, A0A0E0JIG5, A0A0E0JVB0, A0A0E0JVS1, A0A0E0JXK7, A0A0E0JYM4, A0A0E0KJG8, A0A0E0KND4, A0A0E0KRQ4, A0A0E0KRY5, A0A0E0L0I3, A0A0E0L771, A0A0E0LHS6, A0A0E0M4V8, A0A0E0MAM7, A0A0E0MIS5, A0A0E0MKI8
Mixed, incl. Endoribonuclease YbeY, and Rhodanese-like domain-containing protein STR17/STR18/HARC1-like: A0A0E0JDX7, A0A0E0JFZ8, A0A0E0JIG5, A0A0E0JVB0, A0A0E0JVS1, A0A0E0JXK7, A0A0E0KND4, A0A0E0L0I3, A0A0E0LHS6, A0A0E0MKI8
tRNA pseudouridine synthase, and Endoribonuclease YbeY: A0A0E0JVB0, A0A0E0JXK7, A0A0E0KND4, A0A0E0L0I3, A0A0E0MKI8
Chloroplast mRNA modification, and Mitochondrial mRNA modification: A0A0E0JYM4, A0A0E0KJG8, A0A0E0M4V8, A0A0E0MAM7, A0A0E0MIS5
Mixed, incl. Tetratricopeptide repeat, and Mitochondrial mRNA modification: A0A0E0KE54, A0A0E0KMR7, A0A0E0KTF5, A0A0E0L9K2, A0A0E0MFB6
YggU-like superfamily, and PPR repeat: A0A0E0JGL4, A0A0E0JL74, A0A0E0JP37, A0A0E0JSI8, A0A0E0K6X7, A0A0E0KAR7, A0A0E0KL32, A0A0E0KL36, A0A0E0KLY8, A0A0E0KPA9, A0A0E0KX33, A0A0E0L672, A0A0E0L706, A0A0E0L7N5, A0A0E0LQI2, A0A0E0M141, A0A0E0M6Z9, A0A0E0M9B4, A0A0E0MAW6, A0A0E0MI33
PPR repeat: A0A0E0JGL4, A0A0E0JL74, A0A0E0K6X7, A0A0E0KAR7, A0A0E0KL32, A0A0E0KL36, A0A0E0KPA9, A0A0E0L672, A0A0E0L706, A0A0E0L7N5, A0A0E0LQI2, A0A0E0M141, A0A0E0M6Z9, A0A0E0MAW6, A0A0E0MI33
Mixed, incl. Mitochondrial translation, and PPR repeat: A0A0E0JGL4, A0A0E0JL74, A0A0E0KAR7, A0A0E0KL36, A0A0E0KPA9, A0A0E0L672, A0A0E0L7N5, A0A0E0M6Z9, A0A0E0MAW6, A0A0E0MI33
Mitochondrial translation, and PPR repeat: A0A0E0JGL4, A0A0E0JL74, A0A0E0KAR7, A0A0E0M6Z9, A0A0E0MI33
Pentatricopeptide repeat domain: A0A0E0K6X7, A0A0E0KL32, A0A0E0L706, A0A0E0LQI2, A0A0E0M141
Mixed, incl. Mitochondrial ribosome, and Cytochrome b561/ferric reductase transmembrane: A0A0E0JGI6, A0A0E0JHH8, A0A0E0JJG0, A0A0E0JL33, A0A0E0JMG3, A0A0E0JPM8, A0A0E0JS70, A0A0E0JYI2, A0A0E0JYI3, A0A0E0K9A4, A0A0E0K9Z8, A0A0E0KBZ4, A0A0E0KEF9, A0A0E0KHR0, A0A0E0KHR1, A0A0E0KHR2, A0A0E0KJS8, A0A0E0KKU3, A0A0E0KLN0, A0A0E0KP22, A0A0E0KSA7, A0A0E0KX51, A0A0E0KXQ9, A0A0E0KY31, A0A0E0L016, A0A0E0L1L8, A0A0E0L4Z7, A0A0E0L5S6, A0A0E0L8Q3, A0A0E0LBB1, A0A0E0LHN0, A0A0E0LJ99, A0A0E0LKU5, A0A0E0LN17, A0A0E0LPE2, A0A0E0LPI5, A0A0E0LQC6, A0A0E0LQI0, A0A0E0M2C5, A0A0E0M3E8, A0A0E0M3Q4, A0A0E0M5I6, A0A0E0M7J7, A0A0E0MB86, A0A0E0MCF9, A0A0E0MI66, A0A0E0MJE4, A0A0E0MJW4, A0A0E0MKK8, A0A0E0MMB2, A0A0E0MMC2, A0A0E0MN03, A0A0E0MN11, A0A0E0MN26
Mixed, incl. Mitochondrial ribosome, and Cytochrome b561/ferric reductase transmembrane: A0A0E0JGI6, A0A0E0JHH8, A0A0E0JJG0, A0A0E0JL33, A0A0E0JMG3, A0A0E0JPM8, A0A0E0JS70, A0A0E0JYI2, A0A0E0JYI3, A0A0E0K9A4, A0A0E0K9Z8, A0A0E0KBZ4, A0A0E0KEF9, A0A0E0KHR0, A0A0E0KHR1, A0A0E0KHR2, A0A0E0KLN0, A0A0E0KP22, A0A0E0KSA7, A0A0E0KX51, A0A0E0KXQ9, A0A0E0KY31, A0A0E0L016, A0A0E0L5S6, A0A0E0LBB1, A0A0E0LJ99, A0A0E0LN17, A0A0E0LPI5, A0A0E0LQC6, A0A0E0LQI0, A0A0E0M3E8, A0A0E0M3Q4, A0A0E0M5I6, A0A0E0M7J7, A0A0E0MB86, A0A0E0MCF9, A0A0E0MI66, A0A0E0MJE4, A0A0E0MJW4, A0A0E0MMB2, A0A0E0MMC2, A0A0E0MN03, A0A0E0MN11, A0A0E0MN26
Mixed, incl. Mitochondrial ribosome, and IGR protein motif: A0A0E0JGI6, A0A0E0JHH8, A0A0E0JJG0, A0A0E0JL33, A0A0E0JS70, A0A0E0JYI2, A0A0E0JYI3, A0A0E0K9A4, A0A0E0KBZ4, A0A0E0KEF9, A0A0E0KHR0, A0A0E0KHR1, A0A0E0KHR2, A0A0E0KLN0, A0A0E0KP22, A0A0E0KSA7, A0A0E0KXQ9, A0A0E0KY31, A0A0E0L5S6, A0A0E0LBB1, A0A0E0LJ99, A0A0E0LN17, A0A0E0LPI5, A0A0E0LQC6, A0A0E0LQI0, A0A0E0M3E8, A0A0E0M3Q4, A0A0E0M5I6, A0A0E0M7J7, A0A0E0MB86, A0A0E0MCF9, A0A0E0MJE4, A0A0E0MJW4, A0A0E0MMB2, A0A0E0MMC2, A0A0E0MN03, A0A0E0MN11, A0A0E0MN26
Mixed, incl. Mitochondrial ribosome, and Ribosomal protein L30, bacterial-type: A0A0E0JGI6, A0A0E0JJG0, A0A0E0JL33, A0A0E0JS70, A0A0E0JYI2, A0A0E0JYI3, A0A0E0K9A4, A0A0E0KBZ4, A0A0E0KEF9, A0A0E0KHR0, A0A0E0KHR1, A0A0E0KHR2, A0A0E0KLN0, A0A0E0KP22, A0A0E0KXQ9, A0A0E0KY31, A0A0E0LBB1, A0A0E0LJ99, A0A0E0LN17, A0A0E0LPI5, A0A0E0LQI0, A0A0E0M3E8, A0A0E0M3Q4, A0A0E0M7J7, A0A0E0MB86, A0A0E0MCF9, A0A0E0MJE4, A0A0E0MJW4, A0A0E0MMB2, A0A0E0MMC2, A0A0E0MN03, A0A0E0MN11, A0A0E0MN26
Mixed, incl. Mitochondrial ribosome, and Ribosomal protein L35: A0A0E0JJG0, A0A0E0JS70, A0A0E0JYI2, A0A0E0K9A4, A0A0E0KBZ4, A0A0E0KEF9, A0A0E0KHR1, A0A0E0KHR2, A0A0E0KLN0, A0A0E0KP22, A0A0E0KXQ9, A0A0E0KY31, A0A0E0LBB1, A0A0E0LJ99, A0A0E0LN17, A0A0E0LPI5, A0A0E0M3Q4, A0A0E0MB86, A0A0E0MCF9, A0A0E0MJE4, A0A0E0MMB2, A0A0E0MMC2
Mostly uncharacterized, incl. Ribosomal protein L35, and 30S ribosomal protein: A0A0E0JJG0, A0A0E0JS70, A0A0E0KEF9, A0A0E0KHR1, A0A0E0KLN0, A0A0E0KP22, A0A0E0KXQ9, A0A0E0LBB1, A0A0E0LJ99, A0A0E0LN17, A0A0E0LPI5, A0A0E0M3Q4, A0A0E0MB86, A0A0E0MCF9, A0A0E0MJE4, A0A0E0MMB2, A0A0E0MMC2
Mostly uncharacterized, incl. 30S ribosomal protein, and Ribosomal protein S21: A0A0E0JS70, A0A0E0KHR1, A0A0E0KLN0, A0A0E0KP22, A0A0E0KXQ9, A0A0E0LN17, A0A0E0LPI5, A0A0E0M3Q4, A0A0E0MCF9, A0A0E0MMB2, A0A0E0MMC2
Mixed, incl. Ribosomal protein S21, and Pentacotripeptide-repeat region of PRORP: A0A0E0JS70, A0A0E0KHR1, A0A0E0KP22, A0A0E0LN17, A0A0E0LPI5, A0A0E0MCF9
Mixed, incl. Homing of group II introns, and Ribosomal protein S10p/S20e: A0A0E0KHR0, A0A0E0M3E8, A0A0E0MN03, A0A0E0MN11, A0A0E0MN26
Mixed, incl. Regulation of gene expression by genomic imprinting, and Pentacotripeptide-repeat region of PRORP: A0A0E0L4Z7, A0A0E0L8Q3, A0A0E0LKU5, A0A0E0M2C5, A0A0E0MKK8
Mixed, incl. Major pollen allergen Lol pI, and Xyloglucan endotransglucosylase/hydrolase: A0A0E0K7J0, A0A0E0K8X8, A0A0E0LG98, A0A0E0MB66, A0A0E0MES7
Metal-dependent hydrolase, and PPR repeat: A0A0E0JSN0, A0A0E0JZ55, A0A0E0KNN8, A0A0E0KQU0, A0A0E0KWR2, A0A0E0MKW4
C-5 methylation of cytosine, and methyl-CpNpG binding: A0A0E0JDN9, A0A0E0K302, A0A0E0K5Q3, A0A0E0K7Q7, A0A0E0KK84, A0A0E0KXF6, A0A0E0KYH9, A0A0E0KZX7, A0A0E0LHW4, A0A0E0M4Y5
DNA methylase, C-5 cytosine-specific, active site: A0A0E0KK84, A0A0E0KYH9, A0A0E0KZX7, A0A0E0LHW4, A0A0E0M4Y5
Mixed, incl. Pentatricopeptide repeat-containing protein PPR5-like, and Pumilio, RNA binding domain: A0A0E0K0L3, A0A0E0K809, A0A0E0K909, A0A0E0KHW2, A0A0E0KST4, A0A0E0LWY3
Mixed, incl. Pentapeptide repeats (9 copies), and Mitochondrial termination factor repeats: A0A0E0K2Y2, A0A0E0KA58, A0A0E0KJV1, A0A0E0KQ25, A0A0E0LPD8, A0A0E0MLP0
Mixed, incl. Meiotic DNA double-strand break formation, and Chloroplast RNA processing: A0A0E0JJ59, A0A0E0KMA1, A0A0E0KRK9, A0A0E0LFH0, A0A0E0LKL5, A0A0E0LWG7
